UMP biosynthesis via salvage pathway in Pseudomonas moraviensis

Class: Pyrimidine metabolism. Proteins placed by automatic annotation (unreviewed entries).

Sub-pathway: UMP from uracil
Step 1 of 1: uracil phosphoribosyltransferase (EC 2.4.2.9). Genes: upp (CKQ80_19105, A0A2A2PPD0)
  UMP + diphosphate = 5-phospho-alpha-D-ribose 1-diphosphate + uracil [RHEA:13017]
